Organism: Treponema pedis str. T A4. Proteins placed by automatic annotation (unreviewed entries).

Sub-pathway: FAD from FMN
Step 1 of 1: FAD synthase (EC 2.7.7.2). Genes: TPE_0962 (S5ZZ36)
  FMN + ATP + H(+) = FAD + diphosphate [RHEA:17237]

Pathway: FAD biosynthesis (cofactor biosynthesis) in Treponema pedis str. T A4.
